beta-Lactam resistance - Citromicrobium sp. JL477
KEGG pathway cij01501
Organism: Citromicrobium sp. JL477 (Prokaryotes > Bacteria > Alphaproteobacteria > Citromicrobium)
Projected from a reference pathway through KEGG orthologs, so not all of it need apply to this organism.
Only part of this genome's gene assignments is listed here.
Class: Human Diseases > Drug resistance: antimicrobial

The beta-lactam antibiotics are the most widely used group of antibiotics, which exert their effect by interfering with the structural crosslinking of peptidoglycans in bacterial cell walls. Over the past decades, a rapid increase in the number of beta-lactam-resistant clinical isolates is observed. Bacterial resistance to beta-lactam antibiotics can be achieved by any of the following strategies: producing inactivating enzymes called beta-lactamases, altering the beta-lactam targets of penicillin-binding proteins (PBPs), reducing transport of beta-lactams into the periplasmic space via changes in porins, and using the mechanisms for exclusion of beta-lactams by way of efflux pumps. Resistance may result from intrinsic properties of organisms, through gene mutations, and through plasmid- and transposon-specified genes.

## Interactions and regulation (reference wiring, genes placed by orthology)
- Key: -> activation, -| inhibition, => induced expression, =| repressed expression, --- binding, -+- dissociation, ..> indirect effect, -/- lost interaction, ... state change.
- WG74_01225 [penP] -| beta-Lactam antibiotics
- beta-Lactam antibiotics -| WG74_05215 [mrcA]/WG74_08470 [mrcA]/WG74_11000 [mrcA]; WG74_09920 [mrdA]; WG74_07590 [ftsI]; the complex of WG74_14545 [acrB] + WG74_05730 [tolC]/WG74_14540 [oprM]

## Genes
- WG74_07410: beta-hexosaminidase [K01207; EC 3.2.1.52]
- WG74_07590: peptidoglycan glycosyltransferase [K03587; EC 3.4.16.4]
- WG74_05215: penicillin-binding protein [K05366; EC 2.4.99.28, 3.4.16.4]
- WG74_08470: penicillin-binding protein [K05366; EC 2.4.99.28, 3.4.16.4]
- WG74_11000: penicillin-binding protein [K05366; EC 2.4.99.28, 3.4.16.4]
- WG74_09920: penicillin-binding protein [K05515; EC 3.4.16.4]
- WG74_05730: type I secretion protein TolC [K12340]
- WG74_01225: beta-lactamase [K17836; EC 3.5.2.6]
- WG74_14545: multidrug transporter [K18138]
- WG74_14540: RND transporter [K18139]

## Modules complete in this genome
- beta-Lactam resistance, Bla system (M00627)
